MapMan bin: Secondary metabolism
Species: Manihot esculenta
Database: MapMan bin assignment (MapMan store resource 540)
Identifier: 9
Child terms with annotated genes: Secondary metabolism > terpenoids (125); Secondary metabolism > phenolics (80); Secondary metabolism > betaines (2)

Secondary metabolism > terpenoids (125):
- manes.s099100
- manes.08g071500
- LOC110630588 (acetyl-CoA acetyltransferase, cytosolic 1)
- LOC110610776 (3-hydroxy-3-methylglutaryl-coenzyme A reductase 3)
- LOC110625166 (squalene monooxygenase SE1)
- LOC110623678 (protein NEOXANTHIN-DEFICIENT 1)
- LOC110620859 (xylulose 5-phosphate/phosphate translocator, chloroplastic)
- manes.14g006800
- LOC110630849 (1-deoxy-D-xylulose 5-phosphate reductoisomerase, chloroplastic)
- LOC110627826 (probable terpene synthase 9)
- LOC110602073 (probable carotenoid cleavage dioxygenase 4, chloroplastic)
- manes.08g076500
- LOC110604309 (probable terpene synthase 13)
- LOC110624878 (carotenoid 9,10(9',10')-cleavage dioxygenase 1)
- LOC110628067 (terpene synthase 10)
- LOC110618172 (probable terpene synthase 6)
- LOC110628142 (4-diphosphocytidyl-2-C-methyl-D-erythritol kinase, chloroplastic)
- LOC110616623 (beta-carotene hydroxylase 2, chloroplastic)
- LOC110614342 (xylulose kinase 2)
- LOC110630126 (zeaxanthin epoxidase, chloroplastic)
- manes.10g089100
- LOC110618809 (squalene monooxygenase SE1)
- LOC110602218 ((-)-germacrene D synthase)
- LOC110609953 (phytoene synthase 2, chloroplastic)
- LOC110609745 (hydroxymethylglutaryl-CoA synthase)
- LOC110627517 (probable terpene synthase 12)
- LOC110620492 (protein NEOXANTHIN-DEFICIENT 1)
- LOC110627421 (terpene synthase 10)
- LOC110625089 (diphosphomevalonate decarboxylase MVD2, peroxisomal)
- LOC110606480 (probable terpene synthase 6)
- manes.03g058000
- LOC110622852 (violaxanthin de-epoxidase, chloroplastic)
- LOC110627423 (squalene epoxidase 3)
- LOC110603527 (probable terpene synthase 2)
- LOC110604308 (probable terpene synthase 13)
- LOC110603551 (probable terpene synthase 2)
- manes.17g030500
- LOC110610597 (farnesyl pyrophosphate synthase)
- LOC110620146 (mevalonate kinase)
- LOC110608575 (geranylgeranyl pyrophosphate synthase 7, chloroplastic)
- LOC110622015 (farnesyl pyrophosphate synthase 1)
- manes.s073300
- LOC110615710 (3-hydroxy-3-methylglutaryl-coenzyme A reductase 1)
- LOC110623049 (lycopene beta cyclase, chloroplastic/chromoplastic)
- LOC110609961 (probable terpene synthase 6)
- LOC110628590 (isopentenyl-diphosphate Delta-isomerase I)
- LOC110609720 (cycloartenol synthase 2)
- LOC110631003 (beta-carotene hydroxylase 2, chloroplastic)
- LOC110624242 (squalene epoxidase 3)
- LOC110630951 (2-C-methyl-D-erythritol 4-phosphate cytidylyltransferase, chloroplastic)
- manes.07g034200
- LOC110618086 (beta-amyrin synthase)
- LOC110626113 (capsanthin/capsorubin synthase, chromoplastic)
- LOC110626411 (4-hydroxy-3-methylbut-2-en-1-yl diphosphate synthase (ferredoxin), chloroplastic)
- LOC110620012 (carotene epsilon-monooxygenase, chloroplastic)
- LOC110608853 (probable terpene synthase 6)
- LOC110628632 (probable terpene synthase 11)
- LOC110613793 (4-hydroxy-3-methylbut-2-en-1-yl diphosphate synthase (ferredoxin), chloroplastic)
- LOC110629680 (probable 1-deoxy-D-xylulose-5-phosphate synthase 2, chloroplastic)
- LOC110625192 (zeaxanthin epoxidase, chloroplastic)
- LOC110628978 (squalene epoxidase 3)
- LOC110623358 (protein LUTEIN DEFICIENT 5, chloroplastic)
- LOC110606733 (xylulose kinase 2)
- LOC110605412 ((E,E)-geranyllinalool synthase)
- LOC110627475 (acetyl-CoA acetyltransferase, cytosolic 1)
- LOC110609571 (3-hydroxy-3-methylglutaryl-coenzyme A reductase 3)
- LOC110620911 (geranylgeranyl pyrophosphate synthase 7, chloroplastic)
- LOC110631105 (probable 1-deoxy-D-xylulose-5-phosphate synthase 2, chloroplastic)
- LOC110617990 (1-deoxy-D-xylulose 5-phosphate reductoisomerase, chloroplastic)
- LOC110628499 (geranylgeranyl pyrophosphate synthase, chloroplastic)
- LOC110601640 (probable 1-deoxy-D-xylulose-5-phosphate synthase, chloroplastic)
- manes.12g097700
- manes.07g100000
- manes.07g100100
- LOC110606759 (squalene monooxygenase SE1)
- LOC110618057 (probable 1-deoxy-D-xylulose-5-phosphate synthase 2, chloroplastic)
- LOC110609371 (protein ABA DEFICIENT 4, chloroplastic)
- LOC110605000 (beta-amyrin synthase)
- LOC110611890 (3-hydroxy-3-methylglutaryl-coenzyme A reductase 1)
- LOC110608652 (beta-carotene 3-hydroxylase 2, chloroplastic)
- LOC110617835 (hydroxymethylglutaryl-CoA synthase)
- manes.02g086300
- LOC110603825 (probable 1-deoxy-D-xylulose-5-phosphate synthase, chloroplastic)
- LOC110624578 (squalene epoxidase 3)
- LOC110627890 (terpene synthase 10)
- LOC110613016 (lupeol synthase)
- LOC110600132 (phytoene synthase 2, chloroplastic)
- LOC110613014 (lupeol synthase)
- LOC110602902 (carotenoid 9,10(9',10')-cleavage dioxygenase 1)
- LOC110608856 (terpene synthase 5-like)
- LOC110606411 (probable terpene synthase 8)
- LOC110612813 (squalene synthase 1)
- LOC110603796 (probable terpene synthase 3)
- LOC110603788 (probable terpene synthase 3)
- manes.16g065600
- manes.08g071600
- LOC110618417 (diphosphomevalonate decarboxylase MVD2, peroxisomal)
- LOC110602324 (3-hydroxy-3-methylglutaryl-coenzyme A reductase 1)
- LOC110615521 (15-cis-phytoene desaturase, chloroplastic/chromoplastic)
- LOC110621641 (probable terpene synthase 6)
- LOC110611180 (carotenoid 9,10(9',10')-cleavage dioxygenase 1)
- LOC110626763 (squalene synthase)
- LOC110611802 (probable 1-deoxy-D-xylulose-5-phosphate synthase, chloroplastic)
- LOC110603115 (probable terpene synthase 13)
- LOC110623597 (mevalonate kinase)
- LOC110612390 (phytoene synthase 2, chloroplastic)
- manes.12g076700
- manes.08g138600
- manes.02g086200
- LOC110609400 (cycloartenol synthase)
- LOC110605232 (4-hydroxy-3-methylbut-2-enyl diphosphate reductase, chloroplastic)
- LOC110615992 (squalene monooxygenase SE1)
- LOC110608474 (4-diphosphocytidyl-2-C-methyl-D-erythritol kinase, chloroplastic/chromoplastic)
- LOC110620945 (zeta-carotene desaturase, chloroplastic/chromoplastic)
- LOC110630268 (isopentenyl-diphosphate Delta-isomerase I)
- LOC110600407 (2-C-methyl-D-erythritol 4-phosphate cytidylyltransferase, chloroplastic)
- LOC110620243 (prolycopene isomerase, chloroplastic)
- LOC110627983 (15-cis-zeta-carotene isomerase, chloroplastic)
- LOC110627840 (probable 1-deoxy-D-xylulose-5-phosphate synthase 2, chloroplastic)
- LOC110625733 (isopentenyl phosphate kinase)
- LOC110603501 (lycopene epsilon cyclase, chloroplastic)
- LOC110626837 (heterodimeric geranylgeranyl pyrophosphate synthase small subunit, chloroplastic)
- manes.s073400
- LOC110602366 (4-hydroxy-3-methylbut-2-enyl diphosphate reductase, chloroplastic)
- manes.07g052200

Secondary metabolism > phenolics (80):
- LOC110600155 (flavonol 3-O-glucosyltransferase UGT89B1)
- LOC110600156 (UDP-glycosyltransferase 89B2)
- LOC110600753 (3-hydroxyisobutyryl-CoA hydrolase-like protein 5)
- LOC110600815 (2-hydroxyisoflavanone dehydratase)
- LOC110602360 (F-box/kelch-repeat protein At1g55270)
- LOC110602482 (isoflavone reductase homolog)
- LOC110602917 (anthocyanidin reductase ((2S)-flavan-3-ol-forming))
- LOC110603555 (phenylalanine ammonia-lyase)
- LOC110604749 (isoflavone reductase homolog)
- LOC110605532 (polyphenol oxidase, chloroplastic)
- LOC110605546 (bifunctional pinoresinol-lariciresinol reductase)
- LOC110605890 (dihydroflavonol 4-reductase)
- LOC110606120 (flavonol synthase/flavanone 3-hydroxylase)
- LOC110606554 (trans-cinnamate 4-monooxygenase)
- LOC110607158 (acetyl-CoA carboxylase 1)
- LOC110607889 (flavonol synthase/flavanone 3-hydroxylase)
- LOC110609679 (naringenin,2-oxoglutarate 3-dioxygenase)
- LOC110609981 (disease resistance response protein 206)
- LOC110609989 (flavonol synthase/flavanone 3-hydroxylase)
- LOC110610012 (acetyl-CoA carboxylase 1)
- LOC110610161 (disease resistance response protein 206)
- LOC110610342 (UDP-glycosyltransferase 89A2)
- LOC110610626 (3-ketoacyl-CoA thiolase 2, peroxisomal)
- LOC110610779 (UDP-glycosyltransferase 89B2)
- LOC110612286 (chalcone synthase 1)
- LOC110612397 (anthocyanidin 3-O-glucosyltransferase 7-like)
- LOC110612862 (chalcone synthase 2)
- LOC110613186 (cytochrome P450 93B2)
- LOC110613898 (4-coumarate:CoA ligase 1)
- LOC110613960 (phenylalanine ammonia-lyase)
- LOC110614194 (F-box/kelch-repeat protein At1g80440)
- LOC110614594 (scopoletin glucosyltransferase)
- LOC110615791 (bifunctional dihydroflavonol 4-reductase/flavanone 4-reductase)
- LOC110617547 (leucoanthocyanidin reductase)
- LOC110617654 (flavonoid 3'-monooxygenase)
- LOC110617743 (F-box/kelch-repeat protein At1g55270)
- LOC110618128 (flavonoid 3-O-glucosyltransferase)
- LOC110618447 (scopoletin glucosyltransferase)
- LOC110618709 (chalcone isomerase-like protein 2)
- LOC110619199 (scopoletin glucosyltransferase)
- LOC110619505 (phenylalanine ammonia-lyase G4)
- LOC110619630 (chalcone--flavanone isomerase)
- LOC110619770 (scopoletin glucosyltransferase)
- LOC110620419 (3,9-dihydroxypterocarpan 6A-monooxygenase)
- LOC110620815 (phenylalanine ammonia-lyase)
- LOC110621415 (4-coumarate--CoA ligase 2)
- LOC110621779 (anthocyanidin 3-O-glucosyltransferase 7-like)
- LOC110621896 (F-box/kelch-repeat protein At1g15670)
- LOC110622257 (cytochrome P450 93A3)
- LOC110622267 (phenylalanine ammonia-lyase)
- LOC110622826 (4-coumarate--CoA ligase 2)
- LOC110623891 (scopoletin glucosyltransferase)
- LOC110624123 (scopoletin glucosyltransferase)
- LOC110624630 (scopoletin glucosyltransferase)
- LOC110625014 (phenylalanine ammonia-lyase G4)
- LOC110625290 (scopoletin glucosyltransferase)
- LOC110625592 (chalcone synthase 2)
- LOC110625755 (F-box/kelch-repeat protein SKIP20)
- LOC110625882 (chalcone synthase 3)
- LOC110625883 (chalcone synthase)
- LOC110625896 (protein DOWNY MILDEW RESISTANCE 6)
- LOC110625897 (cytochrome P450 93B2)
- LOC110626048 (chalcone synthase 3)
- LOC110626457 (4-coumarate--CoA ligase 1)
- LOC110626965 (dirigent protein)
- LOC110628286 (leucoanthocyanidin dioxygenase)
- LOC110628699 (3-ketoacyl CoA thiolase 1, peroxisomal)
- LOC110629134 (F-box/kelch-repeat protein At1g23390)
- LOC110629198 (flavonoid 3',5'-hydroxylase 2)
- LOC110630746 (leucoanthocyanidin reductase)
- LOC110631250 (4-coumarate--CoA ligase 2)
- LOC110631305 (F-box/kelch-repeat protein At1g55270)
- manes.02g014400
- manes.10g077900
- manes.10g097000
- manes.11g079300
- manes.16g052300
- manes.16g052700
- manes.18g083400
- manes.s013100

Secondary metabolism > betaines (2):
- LOC110617997 (betaine aldehyde dehydrogenase 1, chloroplastic)
- LOC110618115 (choline monooxygenase, chloroplastic)
